Organism: Brassica oleracea
Source: PlantRegMap
Method: promoter motif matches that lie in conserved elements or pass the FunTFBS conservation filter

Targets with a functional binding site (FunTFBS) (8):
LOC106299210, LOC106301380, LOC106315160, LOC106319225, LOC106320761, LOC106321873, LOC106327626, LOC106343303

Targets with a motif in a conserved element (84):
LOC106304976, LOC106294993, LOC106318689, LOC106336152, LOC106342471, LOC106309006, LOC106292926, LOC106341946, LOC106313856, LOC106329555, LOC106325137, LOC106329680, LOC106316128, LOC106300403, LOC106342850, LOC106316697, LOC106318999, LOC106342538, LOC106316901, LOC106292650, LOC106334137, LOC106336581, LOC106320817, LOC106301989, LOC106303103,
LOC106304487, LOC106317962, LOC106322791, LOC106341051, LOC106316800, LOC106329146, TRNAV-AAC, LOC106332437, LOC106318659, TRNAG-GCC, LOC106330976, LOC106300050, LOC106313405, LOC106330141, LOC106298957, LOC106303720, LOC106327995, LOC106296156, LOC106319487, LOC106310010, LOC106326892, LOC106327557, LOC106328067, LOC106335875, LOC106343382,
LOC106296492, LOC106308136, LOC106292781, LOC106301892, LOC106301778, LOC106340584, LOC106309854, LOC106295142, LOC106316796, LOC106315886, LOC106335997, LOC106318299, LOC106319590, LOC106332977, LOC106302901, LOC106313368, LOC106330004, LOC106294792, LOC106319730, LOC106340248, LOC106331324, LOC106306321, LOC106297056, LOC106302244, LOC106309939,
LOC106342347, LOC106319488, LOC106326201, LOC106304924, LOC106333838, LOC106319141, LOC106318287, LOC106305592, LOC106292485

Regulon: LOC106300628 targets
Product: two-component response regulator ARR11-like
